A KEGG organism pathway
Organism: Mya arenaria (softshell) (Eukaryotes > Animals > other Protostomes > Mollusks)
Derived from the reference map by orthology, which does not show that the pathway is active here.
Only part of this genome's gene assignments is listed here.

Reactions
UDP-alpha-D-galactose + Procollagen 5-hydroxy-L-lysine <=> UDP + 5-(D-Galactosyloxy)-L-lysine-procollagen (R03380, EC 2.4.1.50). Catalysed by collagen beta-1,O-galactosyltransferase: 128223860.
UDP-D-galactose + Tn antigen <=> UDP + Thomsen-Friedenreich antigen (R05908, EC 2.4.1.122). Catalysed by glycoprotein-N-acetylgalactosamine 3-beta-galactosyltransferase: 128203136, 128204219, 128204663, 128205083, 128206583, 128216939, 128221136, 128229030, 128231668, 128232213, 128232934.
Dolichyl phosphate D-mannose + [Protein]-L-serine <=> Dolichyl phosphate + G13027 (R07620, EC 2.4.1.109). Catalysed by dolichyl-phosphate-mannose-protein mannosyltransferase: 128223825.
UDP-D-xylose + G13051 <=> UDP + G03532 (R09290, EC 2.4.2.42). Catalysed by UDP-D-xylose:beta-D-glucoside alpha-1,3-D-xylosyltransferase: 128232144.
GDP-L-fucose + [Protein]-L-serine <=> GDP + G13052 (R09295, EC 2.4.1.221). Catalysed by peptide-O-fucosyltransferase: 128209900.
UDP-N-acetyl-D-glucosamine + G13052 <=> UDP + G13053 (R09296, EC 2.4.1.222). Catalysed by fringe: 128213234.
UDP-D-galactose + G13053 <=> UDP + G13054 (R09299, EC 2.4.1.-). Catalysed by beta-1,4-galactosyltransferase 2: 128204241, 128236410.
UDP-D-glucose + [Protein]-L-serine <=> UDP + G13051 (R09315, EC 2.4.1.376). Catalysed by EGF-domain serine glucosyl/xylosyltransferase: 128216634.
UDP-D-glucose + G13052 <=> UDP + G10981 (R09316, EC 2.4.1.-). Catalysed by UDP-glucose:O-linked fucose beta-1,3-glucosyltransferase: 128232629.
UDP-D-xylose + G03532 <=> UDP + G10913 (R12637, EC 2.4.2.62). Catalysed by xylosyl alpha-1,3-xylosyltransferase: 128246872.

Other genes on the map
128243160: alpha-(1,3)-fucosyltransferase 10-like [K09669; EC 2.4.1.221]

This pathway is Other types of O-glycan biosynthesis - Mya arenaria (softshell).
KEGG pathway maea00514
Class: Metabolism > Glycan biosynthesis and metabolism
